EMBL GEMs Geothrix fermentans DSM 14018: Oxidative Phosphorylation
Organism: Geothrix fermentans DSM 14018
11 reactions and 12 genes.
The model file names no subsystems; reactions are grouped by the subsystem or pathway that their identifiers have in BiGG, VMH, KEGG or MetaCyc, so a group may be only a fragment of its pathway.

1. Glycerol-3-phosphate dehydrogenase (ubiquinone-8) (G3PD5)
   Glycerol 3-phosphate + Ubiquinone-8 -> Dihydroxyacetone phosphate + Ubiquinol-8  (cytosol)
   Genes: WP_084512700.1

2. Glycerol-3-phosphate dehydrogenase (menaquinone-8) (G3PD6)
   Glycerol 3-phosphate + Menaquinone 8 -> Dihydroxyacetone phosphate + Menaquinol 8  (cytosol)
   Genes: WP_084512700.1

3. Glycerol-3-phosphate dehydrogenase (demethylmenaquinone-8) (G3PD7), EC 1.1.99.5
   2-Demethylmenaquinone 8 + Glycerol 3-phosphate -> 2-Demethylmenaquinol 8 + Dihydroxyacetone phosphate  (cytosol)
   Genes: WP_084512700.1

4. NADH dehydrogenase (menaquinone-8 & 0 protons) (NADH10)
   H+ + Menaquinone 8 + Nicotinamide adenine dinucleotide - reduced -> Menaquinol 8 + Nicotinamide adenine dinucleotide  (cytosol)
   Genes: WP_026853654.1 or WP_026853731.1

5. NADH dehydrogenase (ubiquinone-8 ) (NADH5)
   H+ + Nicotinamide adenine dinucleotide - reduced + Ubiquinone-8 -> Nicotinamide adenine dinucleotide + Ubiquinol-8  (cytosol)
   Genes: WP_026853731.1 or WP_043484054.1

6. NADH dehydrogenase (demethylmenaquinone-8 & 0 protons) (NADH9)
   2-Demethylmenaquinone 8 + H+ + Nicotinamide adenine dinucleotide - reduced -> 2-Demethylmenaquinol 8 + Nicotinamide adenine dinucleotide  (cytosol)
   Genes: WP_026853731.1

7. NADPH Quinone Reductase (Ubiquinone-8) (NADPHQR2)
   H+ + Nicotinamide adenine dinucleotide phosphate - reduced + Ubiquinone-8 -> Nicotinamide adenine dinucleotide phosphate + Ubiquinol-8  (cytosol)
   Genes: WP_026852233.1 or WP_052572077.1

8. NADPH Quinone Reductase (Menaquinone-8) (NADPHQR3)
   H+ + Menaquinone 8 + Nicotinamide adenine dinucleotide phosphate - reduced -> Menaquinol 8 + Nicotinamide adenine dinucleotide phosphate  (cytosol)
   Genes: WP_026853654.1 or WP_052572077.1

9. NADPH Quinone Reductase (2-Demethylmenaquinone-8) (NADPHQR4)
   2-Demethylmenaquinone 8 + H+ + Nicotinamide adenine dinucleotide phosphate - reduced -> 2-Demethylmenaquinol 8 + Nicotinamide adenine dinucleotide phosphate  (cytosol)
   Genes: WP_052572077.1

10. QRr
   H+ + Nicotinamide adenine dinucleotide phosphate - reduced + Ubiquinone -> Nicotinamide adenine dinucleotide phosphate + Ubiquinol  (cytosol)
   Genes: WP_026852437.1

11. Thioredoxin reductase (NADPH) (TRDR), EC 1.8.1.9
   H+ + Nicotinamide adenine dinucleotide phosphate - reduced + Oxidized thioredoxin -> Nicotinamide adenine dinucleotide phosphate + Reduced thioredoxin  (cytosol)
   Genes: WP_026853714.1 or WP_043484481.1 or (WP_026853182.1 and WP_026853714.1) or (WP_026853653.1 and WP_026853714.1) or (WP_026853714.1 and WP_043483480.1)